Organism: Corynebacterium pilosum. Proteins placed by automatic annotation (unreviewed entries).

Sub-pathway: (S)-malate from fumarate
Step 1 of 1: fumarate hydratase (EC 4.2.1.2). Genes: fumC (NCTC11862_01905, A0A376CPG0)
  (S)-malate = fumarate + H2O [RHEA:12460]

Sub-pathway: oxaloacetate from (S)-malate (quinone route)
Step 1 of 1: malate dehydrogenase (quinone) (EC 1.1.5.4). Genes: mqo (NCTC11862_00067, A0A376CIL6)
  (S)-malate + a quinone = a quinol + oxaloacetate [RHEA:46012]

Sub-pathway: isocitrate from oxaloacetate
Step 1 of 2: citrate synthase (unknown stereospecificity) (EC 2.3.3.16); citrate (Si)-synthase (EC 2.3.3.1). Genes: prpC2 (NCTC11862_01559, A0A376CMU1), gltA (NCTC11862_01736, A0A376CN57)
  oxaloacetate + acetyl-CoA + H2O = citrate + CoA + H(+) [RHEA:16845]
Step 2 of 2: aconitate hydratase (EC 4.2.1.3); 2-methylisocitrate dehydratase (EC 4.2.1.99). Genes: acn (NCTC11862_02294, A0A376CQ98)
  citrate = D-threo-isocitrate [RHEA:10336]
  (2S,3R)-3-hydroxybutane-1,2,3-tricarboxylate = 2-methyl-cis-aconitate + H2O [RHEA:17941]

Sub-pathway: succinyl-CoA from 2-oxoglutarate (dehydrogenase route)
Step 1 of 1: dihydrolipoyllysine-residue succinyltransferase (EC 2.3.1.61); oxoglutarate dehydrogenase (succinyl-transferring) (EC 1.2.4.2). Genes: kgd (NCTC11862_01979, A0A376CP00)
  N(6)-[(R)-dihydrolipoyl]-L-lysyl-[protein] + succinyl-CoA = N(6)-[(R)-S(8)-succinyldihydrolipoyl]-L-lysyl-[protein] + CoA [RHEA:15213]
  N(6)-[(R)-lipoyl]-L-lysyl-[protein] + 2-oxoglutarate + H(+) = N(6)-[(R)-S(8)-succinyldihydrolipoyl]-L-lysyl-[protein] + CO2 [RHEA:12188]

Pathway: tricarboxylic acid cycle (carbohydrate metabolism) in Corynebacterium pilosum.
